# Folate biosynthesis - Nocardioides euryhalodurans
KEGG pathway noy00790
Organism: Nocardioides euryhalodurans (Prokaryotes > Bacteria > Actinomycetota > Nocardioides)
Derived from the reference map by orthology, which does not show that the pathway is active here.
Class: Metabolism > Metabolism of cofactors and vitamins

Tetrahydrofolate biosynthesis, GTP => THF (module M00126, complete in this genome)
1. GTP => Formamidopyrimidine nucleoside triphosphate. GTP + H2O <=> Formamidopyrimidine nucleoside triphosphate (R00428, EC 3.5.4.16). Catalysed by GTP cyclohydrolase IA: folE (EXE57_10000).
2. Formamidopyrimidine nucleoside triphosphate => 2,5-Diaminopyrimidine nucleoside triphosphate. Formamidopyrimidine nucleoside triphosphate + H2O <=> 2,5-Diaminopyrimidine nucleoside triphosphate + Formate (R05046, EC 3.5.4.16). Catalysed by GTP cyclohydrolase IA: folE.
3. 2,5-Diaminopyrimidine nucleoside triphosphate <=> 2,5-Diamino-6-(5'-triphosphoryl-3',4'-trihydroxy-2'-oxopentyl)-amino-4-oxopyrimidine (R05048, EC 3.5.4.16). Catalysed by GTP cyclohydrolase IA: folE.
4. 2,5-Diamino-6-(5'-triphosphoryl-3',4'-trihydroxy-2'-oxopentyl)-amino-4-oxopyrimidine => 7,8-Dihydroneopterin 3'-triphosphate. 7,8-Dihydroneopterin 3'-triphosphate + H2O <=> 2,5-Diamino-6-(5'-triphosphoryl-3',4'-trihydroxy-2'-oxopentyl)-amino-4-oxopyrimidine (R04639, EC 3.5.4.16). Catalysed by GTP cyclohydrolase IA: folE.
5. 7,8-Dihydroneopterin 3'-triphosphate => Dihydroneopterin phosphate. Reaction R04638. No gene is listed for this step.
6. Dihydroneopterin phosphate => 7,8-Dihydroneopterin. Reaction R04621. No gene is listed for this step.
  Alternative to steps 5-6: 7,8-Dihydroneopterin 3'-triphosphate => 7,8-Dihydroneopterin. 7,8-Dihydroneopterin 3'-triphosphate + 3 H2O <=> 7,8-Dihydroneopterin + 3 Orthophosphate (R04620, EC 3.1.3.1). Catalysed by alkaline phosphatase D: EXE57_08280, EXE57_18125, EXE57_18330.
7. 7,8-Dihydroneopterin => 6-(Hydroxymethyl)-7,8-dihydropterin. 7,8-Dihydroneopterin <=> Glycolaldehyde + 6-(Hydroxymethyl)-7,8-dihydropterin (R03504, EC 4.1.2.25). Catalysed by 7,8-dihydroneopterin aldolase/epimerase/oxygenase: folB (EXE57_09990).
8. 6-(Hydroxymethyl)-7,8-dihydropterin => 6-Hydroxymethyl-7,8-dihydropterin diphosphate. ATP + 6-(Hydroxymethyl)-7,8-dihydropterin <=> AMP + 6-Hydroxymethyl-7,8-dihydropterin diphosphate (R03503, EC 2.7.6.3). Catalysed by 2-amino-4-hydroxy-6-hydroxymethyldihydropteridine diphosphokinase: folK (EXE57_09985).
9. From the product of step 7: 6-(Hydroxymethyl)-7,8-dihydropterin => Dihydropteroate. 6-(Hydroxymethyl)-7,8-dihydropterin + 4-Aminobenzoate <=> Dihydropteroate + H2O (R03066, EC 2.5.1.15). Catalysed by dihydropteroate synthase: folP (EXE57_09995), EXE57_14910.
10. From the product of step 8: 6-Hydroxymethyl-7,8-dihydropterin diphosphate => Dihydropteroate. 6-Hydroxymethyl-7,8-dihydropterin diphosphate + 4-Aminobenzoate <=> Diphosphate + Dihydropteroate (R03067, EC 2.5.1.15). Catalysed by dihydropteroate synthase: folP, EXE57_14910.
11. Dihydropteroate => Dihydrofolate. ATP + Dihydropteroate + L-Glutamate <=> ADP + Orthophosphate + Dihydrofolate (R02237, EC 6.3.2.12, 6.3.2.17). Catalysed by dihydrofolate synthase / folylpolyglutamate synthase: EXE57_17825.
12. Dihydrofolate <=> Tetrahydrofolate. Tetrahydrofolate + NAD+ <=> Dihydrofolate + NADH + H+ (R00936, EC 1.5.1.3). Catalysed by dihydrofolate reductase: EXE57_03635. Alternatively: Tetrahydrofolate + NADP+ <=> Dihydrofolate + NADPH + H+ (R00939, EC 1.5.1.3). Catalysed by dihydrofolate reductase: EXE57_03635.

Molybdenum cofactor biosynthesis, GTP => molybdenum cofactor (module M00880, partly present)
1. GTP => (8S)-3',8-Cyclo-7,8-dihydroguanosine 5'-triphosphate. GTP + S-Adenosyl-L-methionine + Reduced acceptor <=> (8S)-3',8-Cyclo-7,8-dihydroguanosine 5'-triphosphate + 5'-Deoxyadenosine + L-Methionine + Acceptor (R09394, EC 4.1.99.22). Catalysed by GTP 3',8-cyclase: moaA (EXE57_01450).
2. (8S)-3',8-Cyclo-7,8-dihydroguanosine 5'-triphosphate => Precursor Z. (8S)-3',8-Cyclo-7,8-dihydroguanosine 5'-triphosphate + H2O <=> Precursor Z + Diphosphate (R11372, EC 4.6.1.17). Catalysed by cyclic pyranopterin monophosphate synthase: moaC (EXE57_08605).
3. Precursor Z => Molybdopterin. Precursor Z + 2 Thiocarboxy-[sulfur-carrier protein] <=> Molybdopterin + 2 Sulfur-carrier protein (R09395, EC 2.8.1.12). Catalysed by molybdopterin synthase catalytic subunit: EXE57_06050.
4. Molybdopterin => Adenylated molybdopterin. Reaction R09726. No gene is listed for this step.
5. Adenylated molybdopterin => Molybdoenzyme molybdenum cofactor. Adenylated molybdopterin + Molybdate <=> Molybdoenzyme molybdenum cofactor + AMP + H2O (R09735, EC 2.10.1.1). Catalysed by molybdopterin molybdotransferase: EXE57_08610.

Further reactions
  GTP => 2,5-Diamino-6-(5-phospho-D-ribosylamino)pyrimidin-4(3H)-one. GTP + 4 H2O <=> Formate + 2,5-Diamino-6-(5-phospho-D-ribosylamino)pyrimidin-4(3H)-one + 2 Orthophosphate (R00425, EC 3.5.4.25). Catalysed by 3,4-dihydroxy 2-butanone 4-phosphate synthase / GTP cyclohydrolase II: EXE57_02855.
  7,8-Dihydroneopterin => 7,8-Dihydroxanthopterin. 7,8-Dihydroneopterin + Oxygen <=> 7,8-Dihydroxanthopterin + Formate + Glycolaldehyde (R11037, EC 1.13.11.81). Catalysed by 7,8-dihydroneopterin aldolase/epimerase/oxygenase: folB.
  7,8-Dihydroneopterin <=> 7,8-Dihydromonapterin (R11073, EC 5.1.99.8). Catalysed by 7,8-dihydroneopterin aldolase/epimerase/oxygenase: folB.
  Dihydrofolate <=> Folate. Dihydrofolate + NAD+ <=> Folate + NADH + H+ (R02235, EC 1.5.1.3). Catalysed by dihydrofolate reductase: EXE57_03635.
  Folate => Tetrahydrofolate. Tetrahydrofolate + 2 NAD+ <=> Folate + 2 NADH + 2 H+ (R00937, EC 1.5.1.3). Catalysed by dihydrofolate reductase: EXE57_03635.
  Tetrahydrofolate <=> THF-L-glutamate. ATP + Tetrahydrofolate + L-Glutamate <=> ADP + Orthophosphate + THF-L-glutamate (R00942, EC 6.3.2.17). Catalysed by dihydrofolate synthase / folylpolyglutamate synthase: EXE57_17825.
  Folate => Tetrahydrofolate. Tetrahydrofolate + 2 NADP+ <=> Folate + 2 NADPH + 2 H+ (R00940, EC 1.5.1.3). Catalysed by dihydrofolate reductase: EXE57_03635.
  Dihydrofolate <=> Folate. Dihydrofolate + NADP+ <=> Folate + NADPH + H+ (R02236, EC 1.5.1.3). Catalysed by dihydrofolate reductase: EXE57_03635.
  4a-Hydroxytetrahydrobiopterin => Dihydrobiopterin. 4a-Hydroxytetrahydrobiopterin <=> Dihydrobiopterin + H2O (R04734, EC 4.2.1.96). Catalysed by 4a-hydroxytetrahydrobiopterin dehydratase: EXE57_00980, EXE57_15530.
  7,8-Dihydrobiopterin => Tetrahydrobiopterin. Tetrahydrobiopterin + NADP+ <=> 7,8-Dihydrobiopterin + NADPH + H+ (R11765, EC 1.5.1.3). Catalysed by dihydrofolate reductase: EXE57_03635.
  Chorismate => 4-Amino-4-deoxychorismate. Chorismate + L-Glutamine <=> 4-Amino-4-deoxychorismate + L-Glutamate (R01716, EC 2.6.1.85). Catalysed by para-aminobenzoate synthetase: EXE57_12945.
  THF-polyglutamate <=> THF-polyglutamate. ATP + THF-polyglutamate(n) + L-Glutamate <=> ADP + Orthophosphate + THF-polyglutamate(n+1) (R04241, EC 6.3.2.17). Catalysed by dihydrofolate synthase / folylpolyglutamate synthase: EXE57_17825.

Modules complete in this genome
  Tetrahydrofolate biosynthesis, GTP => THF (M00126)
